Motor proteins - Magnolia sinica
KEGG pathway msin04814
Organism: Magnolia sinica (Eukaryotes > Plants > other Core angiosperms > Magnolia family)
Genes are placed on KEGG's reference pathway by orthology. The organism may not use every step.
Class: Cellular Processes > Cell motility

Genes:
* 131220539: dynein light chain 1, cytoplasmic-like [K10418]
* 131220674: uncharacterized protein LOC131220674 [K10418]
* 131223065: dynein light chain 1, cytoplasmic-like [K10418]
* 131251513: uncharacterized protein LOC131251513 [K10418]
* 131223214: uncharacterized protein LOC131223214 [K10418]
* 131225397: uncharacterized protein LOC131225397 [K10418]
* 131241158: dynein light chain 1, cytoplasmic-like [K10418]
* 131231447: uncharacterized protein LOC131231447 [K10418]
* 131243844: uncharacterized protein LOC131243844 isoform X1 [K10418]
* 131218705: uncharacterized protein LOC131218705 [K10418]
* 131225305: F-actin-capping protein subunit alpha [K10364]
* 131221972: probable F-actin-capping protein subunit beta isoform X1 [K10365]
* 131242153: probable F-actin-capping protein subunit beta isoform X1 [K10365]
* 131218794: tubulin alpha chain isoform X1 [K07374]
* 131222644: tubulin alpha-5 chain [K07374]
* 131228635: tubulin alpha chain isoform X1 [K07374]
* 131220874: tubulin beta chain-like [K07375]
* 131249578: tubulin beta chain [K07375]
* 131251000: tubulin beta-1 chain [K07375]
* 131251468: tubulin beta-1 chain-like [K07375]
* 131252668: tubulin beta-2 chain-like [K07375]
* 131226758: tubulin beta-1 chain-like [K07375]
* 131230677: tubulin beta-8 chain-like [K07375]
* 131243490: tubulin beta chain-like [K07375]
* 131243913: tubulin beta-8 chain [K07375]
* 131241298: tubulin gamma-1 chain [K10389]
* 131245068: tubulin gamma-1 chain-like isoform X1 [K10389]
* 131253002: kinesin-like protein KIN-5B [K10398]
* 131253116: kinesin-like protein KIN-5D [K10398]
* 131235124: kinesin-like protein KIN-5C [K10398]
* 131218856: kinesin-like protein KIN-7N isoform X1 [K11498]
* 131236635: kinesin-like protein KIN-7E, chloroplastic isoform X1 [K11498]
* 131251668: kinesin-like protein KIN-7D, chloroplastic [K11498]
* 131252723: kinesin-like protein KIN-7F [K11498]
* 131227384: kinesin-like protein NACK1 isoform X1 [K11498]
* 131256949: kinesin-like protein KIN-7O isoform X1 [K11498]
* 131243384: kinesin-like protein KIN-7D, mitochondrial [K11498]
* 131243409: kinesin-like protein KIN-7F isoform X1 [K11498]
* 131235126: kinesin-like protein NACK1 [K11498]
* 131218782: kinesin-like protein KIN-8B isoform X1 [K26157]
* 131235014: kinesin-like protein KIN-8A isoform X1 [K26157]
* 131252914: kinesin-like protein KIN-10C isoform X1 [K10403]
* 131224717: kinesin-like protein KIN-10C isoform X1 [K10403]
* 131225248: kinesin-like protein KIN-12C isoform X1 [K10400]
* 131229344: kinesin-like protein KIN-12F [K10400]
* 131232974: kinesin-like protein KIN-12G [K10400]
* 131218639: kinesin-like protein KIN-12D [K10400]
* 131246754: kinesin-like protein KIN-12B [K10400]
* 131246755: kinesin-like protein KIN-12A isoform X1 [K10400]
* 131223102: kinesin-like protein KIN-13B isoform X1 [K10393]
* 131256638: kinesin-like protein KIN-13B isoform X1 [K10393]
* 131231461: kinesin-like protein KIN-13A [K10393]
* 131221614: kinesin-like protein KIN-14D [K10405; EC 5.6.1.4]
* 131237914: kinesin-like protein KIN-14D [K10405; EC 5.6.1.4]
* 131224127: kinesin-like protein KIN-14C [K10406]
* 131225294: kinesin-like protein KIN-14F [K10406]
* 131225840: kinesin-like protein KIN-14L [K10406]
* 131226039: kinesin-like protein KIN-14S isoform X1 [K10406]
* 131255927: kinesin-like protein KIN-14F [K10406]
* 131229247: kinesin-like protein KIN-14R isoform X1 [K10406]
* 131243174: kinesin-like protein KIN-14Q isoform X1 [K10406]
* 131231822: kinesin-like protein KIN-14I [K10406]
* 131218719: kinesin-like protein KIN-14R [K10406]
* 131236414: myosin-1 isoform X1 [K10357]
* 131249049: myosin-9-like isoform X1 [K10357]
* 131226728: myosin-15 isoform X1 [K10357]
* 131240681: myosin-8-like isoform X1 [K10357]
* 131232786: myosin-17-like isoform X1 [K10357]
* 131232829: myosin-12-like isoform X1 [K10357]
* 131233331: myosin-11 [K10357]
* 131245699: myosin-6-like [K10357]
* 131236146: actin-100-like [K10355]
* 131236147: actin-like [K10355]
* 131236973: actin [K10355]
* 131237400: actin-like [K10355]
* 131226927: actin-66-like [K10355]
* 131228228: actin-103-like isoform X1 [K10355]
* 131243120: actin-97 [K10355]
* 131233530: actin-101 [K10355]
* 131233984: actin-101 [K10355]
* 131234397: actin-like [K10355]
